Glutathione metabolism in Ophiophagus hannah

Class: Sulfur metabolism. Proteins placed by automatic annotation (unreviewed entries).

Member: glutathione gamma-glutamate hydrolase (EC 3.4.19.13); gamma-glutamyltransferase (EC 2.3.2.2). Genes: GGT1 (L345_03744, V8P8Z0)
  glutathione + H2O = L-cysteinylglycine + L-glutamate [RHEA:28807]
  an N-terminal (5-L-glutamyl)-[peptide] + an alpha-amino acid = 5-L-glutamyl amino acid + an N-terminal L-alpha-aminoacyl-[peptide] [RHEA:23904]
  an S-substituted glutathione + H2O = an S-substituted L-cysteinylglycine + L-glutamate [RHEA:59468]
